# Pentose and glucuronate interconversions - Cupriavidus campinensis
KEGG pathway ccam00040
Organism: Cupriavidus campinensis (Prokaryotes > Bacteria > Betaproteobacteria > Cupriavidus)
Derived from the reference map by orthology, which does not show that the pathway is active here.
Class: Metabolism > Carbohydrate metabolism

Reactions
- UDP-glucose <=> UDP-glucuronate. UDP-glucose + H2O + 2 NAD+ <=> UDP-glucuronate + 2 NADH + 2 H+ (R00286, EC 1.1.1.22). Catalysed by UDPglucose 6-dehydrogenase: M5D45_03610.
- D-Glucose 1-phosphate => UDP-glucose. UTP + D-Glucose 1-phosphate <=> Diphosphate + UDP-glucose (R00289, EC 2.7.7.9). Catalysed by UTP--glucose-1-phosphate uridylyltransferase: galU (M5D45_12185).
- 2,5-Dioxopentanoate => 2-Oxoglutarate. 2,5-Dioxopentanoate + NADP+ + H2O <=> 2-Oxoglutarate + NADPH + H+ (R00264, EC 1.2.1.26). Catalysed by 2,5-dioxopentanoate dehydrogenase: M5D45_03970.
- 2,5-Dioxopentanoate => 2-Oxoglutarate. 2,5-Dioxopentanoate + NAD+ + H2O <=> 2-Oxoglutarate + NADH + H+ (R11768, EC 1.2.1.-). Catalysed by alpha-ketoglutaric semialdehyde dehydrogenase: M5D45_18465.
- D-Ribulose 5-phosphate <=> D-Xylulose 5-phosphate (R01529, EC 5.1.3.1). Catalysed by ribulose-phosphate 3-epimerase: rpe (M5D45_14935).

Other genes on the map
- M5D45_27105: aldolase [K29131; EC 1.13.12.25]
